Organism: Physcomitrium patens
Source: MapMan bin assignment (PLAZA 5.0)

Genes assigned to this bin (1):
- LOC112285300 (DNA topoisomerase 3-beta)

MapMan bin: Chromatin organisation > post-translational histone modification > histone arginine methylation > TDRD3-TOP3B methyl-arginine reader complex > topoisomerase component TOP3b
Identifier: 12.3.4.3.2
Parent bin: Chromatin organisation > post-translational histone modification > histone arginine methylation > TDRD3-TOP3B methyl-arginine reader complex
